Organism: Elaeis guineensis
Source: MapMan bin assignment (PLAZA 5.0)

Genes assigned to this bin (3):
- p5.00_sc00306_p0017
- p5.00_sc00306_p0013
- p5.00_sc00151_p0024

MapMan bin: Cell cycle organisation > mitosis and meiosis > sister chromatid separation > cohesin loading > SCC2-SCC4 adherin complex > adherin (SCC2)
Identifier: 13.3.4.2.1.1
Parent bin: Cell cycle organisation > mitosis and meiosis > sister chromatid separation > cohesin loading > SCC2-SCC4 adherin complex
